# Nitrogen metabolism - Peptoniphilus genitalis
KEGG pathway pgk00910
Organism: Peptoniphilus genitalis (Prokaryotes > Bacteria > other Bacillota > Peptoniphilus)
Derived from the reference map by orthology, which does not show that the pathway is active here.
Only part of this genome's gene assignments is listed here.
Class: Metabolism > Energy metabolism

[Reactions]
* Hydroxylamine => Ammonia. Ammonia + NAD+ + H2O <=> Hydroxylamine + NADH + H+ (R00143, EC 1.7.99.1). Catalysed by hydroxylamine reductase: hcp (M9426_02605).
